Coenzyme F420 biosynthesis in Haloquadratum walsbyi DSM 16790

Class: Cofactor biosynthesis. Proteins placed by automatic annotation (unreviewed entries).

Member: coenzyme F420-0:L-glutamate ligase (EC 6.3.2.31); coenzyme F420-1:gamma-L-glutamate ligase (EC 6.3.2.34). Genes: cofE (HQ_3153A, Q18FK4)
  oxidized coenzyme F420-0 + GTP + L-glutamate = oxidized coenzyme F420-1 + GDP + phosphate + H(+) [RHEA:30555]
  oxidized coenzyme F420-1 + GTP + L-glutamate = oxidized coenzyme F420-2 + GDP + phosphate + H(+) [RHEA:30523]
Member: 2-phospho-L-lactate transferase (EC 2.7.8.28). Genes: cofD (HQ_3012A, Q18FZ0)
  (2S)-lactyl-2-diphospho-5'-guanosine + 7,8-didemethyl-8-hydroxy-5-deazariboflavin = oxidized coenzyme F420-0 + GMP + H(+) [RHEA:63444]
